Organism: Lupinus albus
Source: MapMan bin assignment (PLAZA 5.0)

Genes assigned to this bin (6):
Lalb_Chr09g0327651, Lalb_Chr16g0383781, Lalb_Chr18g0059611, Lalb_Chr20g0109661, Lalb_Chr20g0121871, Lalb_Chr25g0286371

MapMan bin: Cell wall organisation > pectin > rhamnogalacturonan I > modification and degradation > glycosyltransferase (MUCI70)
Identifier: 21.3.2.2.5
Parent bin: Cell wall organisation > pectin > rhamnogalacturonan I > modification and degradation
